Organism: Aegilops tauschii
Source: MapMan bin assignment (PLAZA 5.0)

Genes assigned to this bin (4):
AET2Gv20152400 AET4Gv20225000 AET1Gv20293500 AET4Gv20225300

MapMan bin: Phytohormone action > signalling peptides > NCRP (non-cysteine-rich-peptide) category > TDL-peptide activity > TDL-precursor polypeptide
Identifier: 11.10.1.7.1
Parent bin: Phytohormone action > signalling peptides > NCRP (non-cysteine-rich-peptide) category > TDL-peptide activity
